MapMan bin: Photosynthesis > photophosphorylation > linear electron flow > ferredoxin-NADP reductase (FNR) activity > FNR-regulatory protein (LIR1)
Species: Brassica rapa
Database: MapMan bin assignment (PLAZA 5.0)
Identifier: 1.1.5.2.3
Parent bin: Photosynthesis > photophosphorylation > linear electron flow > ferredoxin-NADP reductase (FNR) activity

Genes assigned to this bin (2):
- BraA02t08479Z
- BraA09t35950Z
